Glyoxylate and dicarboxylate metabolism - Mangrovibacillus cuniculi
KEGG pathway mcui00630
Organism: Mangrovibacillus cuniculi (Prokaryotes > Bacteria > Bacilli > Mangrovibacillus)
Derived from the reference map by orthology, which does not show that the pathway is active here.
Class: Metabolism > Carbohydrate metabolism

Glyoxylate cycle (module M00012, partly present)
Step 1: Acetyl-CoA + Oxaloacetate <=> Citrate. Citrate + CoA <=> Acetyl-CoA + H2O + Oxaloacetate (R00351, EC 2.3.3.1, 2.3.3.5). Catalysed by citrate synthase: citZ (G8O30_09585).
Step 2: Citrate <=> cis-Aconitate. Citrate <=> cis-Aconitate + H2O (R01325, EC 4.2.1.3). Catalysed by aconitate hydratase: acnA (G8O30_05530).
Step 3: cis-Aconitate <=> Isocitrate. Isocitrate <=> cis-Aconitate + H2O (R01900, EC 4.2.1.3). Catalysed by aconitate hydratase: acnA.
Step 4: Isocitrate => Glyoxylate. Reaction R00479. No gene is listed for this step.
Step 5: Acetyl-CoA + Glyoxylate => (S)-Malate. Reaction R00472 or R00473 then R10612. No gene is listed for this step.
Step 6: (S)-Malate <=> Oxaloacetate. (S)-Malate + NAD+ <=> Oxaloacetate + NADH + H+ (R00342, EC 1.1.1.37). Catalysed by malate dehydrogenase: mdh (G8O30_09575).

Propanoyl-CoA metabolism, propanoyl-CoA => succinyl-CoA (module M00741, partly present)
Step 1: Propanoyl-CoA => (S)-Methylmalonyl-CoA. Reaction R01859. No gene is listed for this step.
Step 2: (S)-Methylmalonyl-CoA => (R)-Methylmalonyl-CoA. (R)-Methylmalonyl-CoA <=> (S)-Methylmalonyl-CoA (R02765, EC 5.1.99.1). Catalysed by methylmalonyl-CoA/ethylmalonyl-CoA epimerase: mce (G8O30_07360).
Step 3: (R)-Methylmalonyl-CoA <=> Succinyl-CoA (R00833, EC 5.4.99.2). Catalysed by methylmalonyl-CoA mutase: scpA (G8O30_07415), G8O30_07420.

Further reactions
* Acetyl-CoA => Acetoacetyl-CoA. 2 Acetyl-CoA <=> CoA + Acetoacetyl-CoA (R00238, EC 2.3.1.9). Catalysed by acetyl-CoA C-acetyltransferase: G8O30_12660.
* (2S)-Ethylmalonyl-CoA <=> (2R)-Ethylmalonyl-CoA (R09979, EC 5.1.99.1). Catalysed by methylmalonyl-CoA/ethylmalonyl-CoA epimerase: mce.
* Hydrogen peroxide => Oxygen. 2 Hydrogen peroxide <=> Oxygen + 2 H2O (R00009, EC 1.11.1.6). Catalysed by catalase: G8O30_13050.
* Glycine => L-Serine. 5,10-Methylenetetrahydrofolate + Glycine + H2O <=> Tetrahydrofolate + L-Serine (R00945, EC 2.1.2.1). Catalysed by glycine hydroxymethyltransferase: G8O30_12475.
* Hydroxypyruvate => D-Glycerate. D-Glycerate + NAD+ <=> Hydroxypyruvate + NADH + H+ (R01388, EC 1.1.1.26). Catalysed by glyoxylate reductase: G8O30_10675.
* Glycine => Ammonia. Glycine + Tetrahydrofolate + NAD+ <=> 5,10-Methylenetetrahydrofolate + Ammonia + CO2 + NADH + H+ (R01221, EC 1.4.1.27). Catalysed by glycine cleavage system P protein (glycine dehydrogenase) subunit 1: G8O30_07695; glycine cleavage system P protein (glycine dehydrogenase) subunit 2: G8O30_07690; dihydrolipoyl dehydrogenase: lpdA (G8O30_04080), lpdA (G8O30_07440); glycine cleavage system T protein (aminomethyltransferase): gcvT (G8O30_07700); glycine cleavage system H protein: gcvH (G8O30_10835).
* Glycolate <=> Glyoxylate. Glycolate + NAD+ <=> Glyoxylate + NADH + H+ (R00717, EC 1.1.1.26). Catalysed by glyoxylate reductase: G8O30_10675.
* L-Glutamate => L-Glutamine. ATP + L-Glutamate + Ammonia <=> ADP + Orthophosphate + L-Glutamine (R00253, EC 6.3.1.2). Catalysed by glutamine synthetase: glnA (G8O30_05400).
* Acetate => Acetyl-CoA. ATP + Acetate + CoA <=> AMP + Diphosphate + Acetyl-CoA (R00235, EC 6.2.1.1). Catalysed by acetyl-CoA synthetase: G8O30_09760, acsA (G8O30_09840), G8O30_11250.
* N-Formylderivatives => Formate. L-Formylkynurenine + H2O <=> Formate + L-Kynurenine (R01959, EC 3.5.1.9). Catalysed by arylformamidase: kynB (G8O30_03620), G8O30_07325.

Compounds on the reference map, across all species
Oxygen; CO2; Ammonia; Pyruvate; Acetyl-CoA; L-Glutamate; 2-Oxoglutarate; Hydrogen peroxide; Acetate; Oxaloacetate; Glycine; Succinate; Glyoxylate; Formate; L-Glutamine; L-Serine; Succinyl-CoA; Propanoyl-CoA; Glycerone phosphate; Butanoyl-CoA; (S)-Malate; Citrate; Glycolate; Hydroxypyruvate; 3-Phospho-D-glycerate; Oxalate; D-Glycerate; Glycolaldehyde; Isocitrate; Oxalyl-CoA; Acetoacetyl-CoA; cis-Aconitate; meso-Tartaric acid; 2-Phospho-D-glycerate; (S)-Methylmalonyl-CoA; Formyl-CoA; Crotonoyl-CoA; Pentanoyl-CoA; (R,R)-Tartaric acid; Dihydroxyfumarate; 2-Phosphoglycolate; 4-Hydroxy-2-oxoglutarate; 2-Hydroxy-3-oxopropanoate; D-Ribulose 1,5-bisphosphate; (R)-Methylmalonyl-CoA; Ethylene glycol; Mesaconate; 3-Ethylmalate; 3-Oxalomalate; 3-Propylmalate; Formyl phosphate; 2-Hydroxy-3-oxoadipate; 2-Hydroxy-3-oxosuccinate; trans-2,3-Epoxysuccinate; (R)-3-Hydroxybutanoyl-CoA; L-threo-3-Methylaspartate; L-Malyl-CoA; L-erythro-3-Methylmalyl-CoA; 2-Methylfumaryl-CoA; N-Formylderivatives; (2S)-Ethylmalonyl-CoA; (2S)-Methylsuccinyl-CoA; (2R)-Ethylmalonyl-CoA; D-Ribulose 1-phosphate

Modules complete in this genome
* Glycine cleavage system (M00621)

Related pathways
* Glycolysis / Gluconeogenesis; Citrate cycle (TCA cycle); Pentose phosphate pathway; Fatty acid degradation; Purine metabolism; Alanine, aspartate and glutamate metabolism; Glycine, serine and threonine metabolism; Pyruvate metabolism; Carbon fixation by Calvin cycle; Vitamin B6 metabolism; Nitrogen metabolism
